Organism: Lepidopterella palustris CBS 459.81. Proteins placed by automatic annotation (unreviewed entries).

Sub-pathway: acetoacetate and fumarate from L-phenylalanine
Step 6 of 6: fumarylacetoacetase (EC 3.7.1.2). Genes: K432DRAFT_380258 (A0A8E2EF50), K432DRAFT_440365 (A0A8E2EHE3)
  4-fumarylacetoacetate + H2O = acetoacetate + fumarate + H(+) [RHEA:10244]

Not placed at a step:
Other members. Genes: K432DRAFT_305262 (A0A8E2E4A3), K432DRAFT_323892 (A0A8E2EET8)

Pathway: L-phenylalanine degradation (amino-acid degradation) in Lepidopterella palustris CBS 459.81.
